Organism: Brevibacillus antibioticus. Proteins placed by automatic annotation (unreviewed entries).

Sub-pathway: (S)-malate from fumarate
Step 1 of 1: fumarate hydratase (EC 4.2.1.2). Genes: fumC (E8L90_24610, A0A4U2YC37)
  (S)-malate = fumarate + H2O [RHEA:12460]

Sub-pathway: oxaloacetate from (S)-malate (quinone route)
Step 1 of 1: malate dehydrogenase (quinone) (EC 1.1.5.4). Genes: mqo (E8L90_23935, A0A4U2YDM6)
  (S)-malate + a quinone = a quinol + oxaloacetate [RHEA:46012]

Sub-pathway: isocitrate from oxaloacetate
Step 1 of 2: citrate synthase (unknown stereospecificity) (EC 2.3.3.16); citrate (Si)-synthase (EC 2.3.3.1). Genes: citZ (E8L90_15830, A0A4U2YA67), E8L90_20880 (A0A4U2YCB4)
  oxaloacetate + acetyl-CoA + H2O = citrate + CoA + H(+) [RHEA:16845]
Step 2 of 2: aconitate hydratase (EC 4.2.1.3). Genes: acnA (E8L90_02235, A0A4U2Y2V2)
  citrate = D-threo-isocitrate [RHEA:10336]

Sub-pathway: succinate from succinyl-CoA (ligase route)
Step 1 of 1: succinate--CoA ligase (ADP-forming) (EC 6.2.1.5); succinate--CoA ligase (GDP-forming) (EC 6.2.1.4). Genes: sucD (E8L90_05505, A0A4U2Y3B2), sucC (E8L90_05500, A0A4U2Y4H7)
  succinate + ATP + CoA = succinyl-CoA + ADP + phosphate [RHEA:17661]
  GTP + succinate + CoA = succinyl-CoA + GDP + phosphate [RHEA:22120]

Pathway: tricarboxylic acid cycle (carbohydrate metabolism) in Brevibacillus antibioticus.
